Glutathione metabolism in Aureicoccus marinus

Class: Sulfur metabolism. Proteins placed by automatic annotation (unreviewed entries).

Member: gamma-glutamyltransferase (EC 2.3.2.2); glutathione gamma-glutamate hydrolase (EC 3.4.19.13). Genes: BST99_03430 (A0A2S7T4P6)
  an N-terminal (5-L-glutamyl)-[peptide] + an alpha-amino acid = 5-L-glutamyl amino acid + an N-terminal L-alpha-aminoacyl-[peptide] [RHEA:23904]
  glutathione + H2O = L-cysteinylglycine + L-glutamate [RHEA:28807]
  an S-substituted glutathione + H2O = an S-substituted L-cysteinylglycine + L-glutamate [RHEA:59468]
Member: glutathione gamma-glutamate hydrolase (EC 3.4.19.13); gamma-glutamyltransferase (EC 2.3.2.2). Genes: BST99_03805 (A0A2S7T4Y0)
  an S-substituted glutathione + H2O = an S-substituted L-cysteinylglycine + L-glutamate [RHEA:59468]
  glutathione + H2O = L-cysteinylglycine + L-glutamate [RHEA:28807]
  an N-terminal (5-L-glutamyl)-[peptide] + an alpha-amino acid = 5-L-glutamyl amino acid + an N-terminal L-alpha-aminoacyl-[peptide] [RHEA:23904]
